Propanoate degradation in Azospirillum lipoferum

Class: Organic acid metabolism. Proteins placed by automatic annotation (unreviewed entries).

Member: aconitate hydratase (EC 4.2.1.3); 2-methylisocitrate dehydratase (EC 4.2.1.99). Genes: acnB (FZ942_32615, A0A5A9G350)
  citrate = D-threo-isocitrate [RHEA:10336]
  (2S,3R)-3-hydroxybutane-1,2,3-tricarboxylate = 2-methyl-cis-aconitate + H2O [RHEA:17941]
